Organism: Avicennia marina
Source: MapMan bin assignment (PLAZA 5.0)

Genes assigned to this bin (2):
- MSTRG.21582
- MSTRG.18209

MapMan bin: RNA processing > RNA modification > mRNA methylation > N6-methyladenosine demethylation > demethylase (ALKBH10)
Identifier: 16.5.8.3.2
Parent bin: RNA processing > RNA modification > mRNA methylation > N6-methyladenosine demethylation
